DTDP-L-rhamnose biosynthesis in Geobacillus subterraneus

Class: Carbohydrate biosynthesis. Proteins placed by automatic annotation (unreviewed entries).

Member: dTDP-4-dehydrorhamnose 3,5-epimerase (EC 5.1.3.13). Genes: GsuE55_25370 (A0A679FY16)
  dTDP-4-dehydro-6-deoxy-alpha-D-glucose = dTDP-4-dehydro-beta-L-rhamnose [RHEA:16969]
Other members. Genes: GsuE55_25350 (A0A679FMC8)
